Redox homeostasis > ascorbate-based redox regulation > ascorbate metabolism > L-gulose and D-gluconorate biosynthesis pathways
Cenchrus purpureus, MapMan bin assignment (PLAZA 5.0)

Identifier: 10.5.6.2
Parent bin: Redox homeostasis > ascorbate-based redox regulation > ascorbate metabolism
Child terms with annotated genes: Redox homeostasis > ascorbate-based redox regulation > ascorbate metabolism > L-gulose and D-gluconorate biosynthesis pathways > L-gulono-1,4-lactone oxidase (GULLO) (13)

Redox homeostasis > ascorbate-based redox regulation > ascorbate metabolism > L-gulose and D-gluconorate biosynthesis pathways > L-gulono-1,4-lactone oxidase (GULLO) (13):
GWHGAORA052461 GWHGAORA001280 GWHGAORA061534 GWHGAORA013530 GWHGAORA001306 GWHGAORA013469 GWHGAORA001282 GWHGAORA013538 GWHGAORA051960 GWHGAORA002406 GWHGAORA016231 GWHGAORA035581 GWHGAORA018674
